FMN biosynthesis in Virgibacillus phasianinus

Class: Cofactor biosynthesis. Proteins placed by automatic annotation (unreviewed entries).

Sub-pathway: FMN from riboflavin (ATP route)
Step 1 of 1: riboflavin kinase (EC 2.7.1.26); FAD synthase (EC 2.7.7.2). Genes: ribF (CFK37_15630, A0A220U6L5)
  riboflavin + ATP = FMN + ADP + H(+) [RHEA:14357]
  FMN + ATP + H(+) = FAD + diphosphate [RHEA:17237]
